AMP biosynthesis via salvage pathway in Dongibacter bovis

Class: Purine metabolism. Proteins placed by automatic annotation (unreviewed entries).

Sub-pathway: AMP from ADP
Step 1 of 1: adenylate kinase (EC 2.7.4.3). Genes: adk (HF878_05745, A0A848B961)
  AMP + ATP = 2 ADP [RHEA:12973]
